Pathway: Glutathione metabolism - Gottschalkia acidurici
KEGG pathway cad00480
Organism: Gottschalkia acidurici (Prokaryotes > Bacteria > other Bacillota > Gottschalkia)
The steps and any description are KEGG's general ones. This genome's genes are matched to them by orthology.
Class: Metabolism > Metabolism of other amino acids

Glutathione biosynthesis, glutamate => glutathione (module M00118, partly present):
(1) L-Glutamate => gamma-L-Glutamyl-L-cysteine. ATP + L-Glutamate + L-Cysteine <=> ADP + Orthophosphate + gamma-L-Glutamyl-L-cysteine (R00894, EC 6.3.2.2). Catalysed by glutamate---cysteine ligase: gshAB (Curi_c21700).
(2) gamma-L-Glutamyl-L-cysteine => Glutathione. ATP + gamma-L-Glutamyl-L-cysteine + Glycine <=> ADP + Orthophosphate + Glutathione (R00497, EC 6.3.2.3). Catalysed by glutamate---cysteine ligase / glutathione synthase: gshAB.

Further reactions:
5-Oxoproline => L-Glutamate. ATP + 5-Oxoproline + 2 H2O <=> ADP + Orthophosphate + L-Glutamate (R00251, EC 3.5.2.9). Catalysed by 5-oxoprolinase (ATP-hydrolysing) subunit A: Curi_c21780.
Cys-Gly => Glycine + L-Cysteine. Cys-Gly + H2O <=> L-Cysteine + Glycine (R00899, EC 3.4.13.-). Catalysed by dipeptidase D: pepD (Curi_c17640).
R-S-Cysteinylglycine => S-Substituted L-cysteine + Glycine. R-S-Cysteinylglycine + H2O <=> S-Substituted L-cysteine + Glycine (R04951, EC 3.4.13.-). Catalysed by dipeptidase D: pepD.
NADP+ => NADPH. Isocitrate + NADP+ <=> 2-Oxoglutarate + CO2 + NADPH + H+ (R00267, EC 1.1.1.42). Catalysed by isocitrate dehydrogenase: idh (Curi_c28890).
Putrescine => Spermidine. S-Adenosylmethioninamine + Putrescine <=> 5'-Methylthioadenosine + Spermidine (R01920, EC 2.5.1.16). Catalysed by spermidine synthase: speE1 (Curi_c01460), speE2 (Curi_c27610).
Cadaverine => Aminopropylcadaverine. S-Adenosylmethioninamine + Cadaverine <=> 5'-Methylthioadenosine + Aminopropylcadaverine (R08359, EC 2.5.1.16). Catalysed by spermidine synthase: speE1, speE2.
